Iron-sulfur cluster biosynthesis in Blastomyces gilchristii SLH14081

Class: Cofactor biosynthesis. Proteins placed by automatic annotation (unreviewed entries).

Other members. Genes: BDBG_17066 (A0A179UMX5)
